Pathway: Exopolysaccharide biosynthesis - Halopseudomonas maritima
KEGG pathway harr00543
Organism: Halopseudomonas maritima (Prokaryotes > Bacteria > other Gammaproteobacteria > Halopseudomonas)
Derived from the reference map by orthology, which does not show that the pathway is active here.
Class: Metabolism > Glycan biosynthesis and metabolism

Genes:
HV822_02480: undecaprenyl-phosphate glucose phosphotransferase [K03606; EC 2.7.8.31]
HV822_02465: WecB/TagA/CpsF family glycosyltransferase [K25886]
cysE (HV822_05100): serine O-acetyltransferase [K00640; EC 2.3.1.30]
